# Phenylalanine metabolism - Butyrivibrio fibrisolvens
KEGG pathway bfi00360
Organism: Butyrivibrio fibrisolvens (Prokaryotes > Bacteria > Clostridia > Butyrivibrio)
Derived from the reference map by orthology, which does not show that the pathway is active here.
Class: Metabolism > Amino acid metabolism

Reactions:
4-Hydroxy-2-oxopentanoate => Acetaldehyde. Acetaldehyde + Pyruvate <=> 4-Hydroxy-2-oxopentanoate (R00750, EC 4.1.3.39). Catalysed by 4-hydroxy 2-oxovalerate aldolase: CIY_16940, CIY_27770.
(3S)-3-Hydroxyadipyl-CoA => 3-Oxoadipyl-CoA. (3S)-3-Hydroxyadipyl-CoA + NAD+ <=> 3-Oxoadipyl-CoA + NADH + H+ (R06941, EC 1.1.1.157). Catalysed by 3-hydroxybutyryl-CoA dehydrogenase: CIY_01190.
Phenylpyruvate <=> L-Phenylalanine. L-Phenylalanine + 2-Oxoglutarate <=> Phenylpyruvate + L-Glutamate (R00694, EC 2.6.1.1, 2.6.1.9). Catalysed by histidinol-phosphate aminotransferase: CIY_23080; aspartate aminotransferase: CIY_29840.
